FoF1-type ATP synthase in uncultured Candidatus Poseidoniales archaeon

Genome GCA_000246735.1 (Thermoplasmatota); 1 of 12 orthologous groups present.

- AtpE, FoF1-type ATP synthase, membrane subunit c/Archaeal/vacuolar-type H+-ATPase, subunit K (COG0636; EC 7.1.2.2): MG2_0603 (EHR76191.1, 101 aa)
  ATP + H2O + 4 H(+)(in) = ADP + phosphate + 5 H(+)(out)
Not found in this genome: AtpA (COG0056), AtpD (COG0055), AtpG (COG0224), AtpH (COG0712), AtpC (COG0355), AtpB (COG0356), AtpF (COG0711), AtpI (COG3312), AtpZ (COG5336), Atp1 (COG5756), AtpR (COG5757)
